Organism: Jiangella mangrovi. Proteins placed by automatic annotation (unreviewed entries).

Sub-pathway: ppGpp from GTP
Step 1 of 2: GTP diphosphokinase (EC 2.7.6.5). Genes: HD601_003619 (A0A7W9LMB7)
  GTP + ATP = guanosine 3'-diphosphate 5'-triphosphate + AMP [RHEA:22088]

Pathway: ppGpp biosynthesis (purine metabolism) in Jiangella mangrovi.
